Organism: Oppiella nova. Proteins placed by automatic annotation (unreviewed entries).

Member: heparosan-N-sulfate-glucuronate 5-epimerase (EC 5.1.3.17). Genes: ONB1V03_LOCUS3572 (A0A7R9LKY6)
  [heparosan-N-sulfate](n) = [heparan-N-sulfate](n) [RHEA:20197]
Other members. Genes: ONB1V03_LOCUS1040 (A0A7R9LA00)

Pathway: heparin biosynthesis (glycan metabolism) in Oppiella nova.
